Pathway: Various types of N-glycan biosynthesis - Camellia sinensis (tea plant)
KEGG pathway csin00513
Organism: Camellia sinensis (tea plant) (Eukaryotes > Plants > Eudicots > Tea family)
Projected from a reference pathway through KEGG orthologs, so not all of it need apply to this organism.
Class: Metabolism > Glycan biosynthesis and metabolism

[Reactions]
* (Glc)3 (GlcNAc)2 (Man)9 (PP-Dol)1 + Protein asparagine => Dolichyl diphosphate + (Glc)3 (GlcNAc)2 (Man)9 (Asn)1. Protein asparagine + G00008 <=> Dolichyl diphosphate + G00009 (R05976, EC 2.4.99.18). Catalysed by dolichyl-diphosphooligosaccharide---protein glycosyltransferase subunit 4: 114255896, 114262194, 114272127, 114305038, 114314715; dolichyl-diphosphooligosaccharide---protein glycosyltransferase: STT3B (114270421), 114277455, 114295107; dolichyl-diphosphooligosaccharide---protein glycosyltransferase subunit 1 (ribophorin I): 114308155, 114313823; dolichyl-diphosphooligosaccharide---protein glycosyltransferase subunit 2 (ribophorin II): 114268575, 114302911, 114303629; dolichyl-diphosphooligosaccharide---protein glycosyltransferase subunit DAD1/OST2: ATDAD1 (114260973), 114270294; dolichyl-diphosphooligosaccharide---protein glycosyltransferase subunit DDOST/WBP1: 114279216, DGL1 (114281223), 114289812, 114309307; dolichyl-diphosphooligosaccharide---protein glycosyltransferase subunit MAGT1/TUSC3: 114322927; oligosaccharyltransferase complex subunit OSTC: 114283812; transmembrane protein 258: 114285091; dolichyl-diphosphooligosaccharide--protein glycosyltransferase subunit KCP2: 114260579, 114288438, 114298809.
* (GlcNAc)2 (Man)9 (Asn)1 => (GlcNAc)2 (Man)8 (Asn)1. H2O + G00011 <=> D-Mannose + G10694 (R06722, EC 3.2.1.209). Catalysed by endoplasmic reticulum Man9GlcNAc2 1,2-alpha-mannosidase: 114301034.
* (GlcNAc)2 (Man)8 (Asn)1 => (GlcNAc)2 (Man)5 (Asn)1. G10694 + 3 H2O <=> G00012 + 3 D-Mannose (R12479, EC 3.2.1.113). Catalysed by mannosyl-oligosaccharide alpha-1,2-mannosidase: MNS1 (114274336).
* (GlcNAc)2 (Man)5 (Asn)1 => (GlcNAc)3 (Man)5 (Asn)1. UDP-N-acetyl-D-glucosamine + G00012 <=> UDP + G00013 (R05983, EC 2.4.1.101). Catalysed by alpha-1,3-mannosyl-glycoprotein beta-1,2-N-acetylglucosaminyltransferase: 114264780, 114270794, 114301638, 114309099, 114317479.
* (GlcNAc)3 (Man)5 (Asn)1 => (GlcNAc)3 (Man)3 (Asn)1. G00013 + 2 H2O <=> G00014 + 2 alpha-D-Mannose (R05984, EC 3.2.1.114). Catalysed by alpha-mannosidase II: 114263477, 114296797.
* (GlcNAc)3 (Man)3 (Asn)1 => (GlcNAc)4 (Man)3 (Asn)1. UDP-N-acetyl-D-glucosamine + G00014 <=> UDP + G00015 (R05985, EC 2.4.1.143). Catalysed by alpha-1,6-mannosyl-glycoprotein beta-1,2-N-acetylglucosaminyltransferase: 114289886, 114313614.
* (GlcNAc)4 (Man)3 (Asn)1 => (GlcNAc)4 (Man)3 (Xyl)1 (Asn)1. UDP-D-xylose + G00015 <=> UDP + G00179 (R06016, EC 2.4.2.38). Catalysed by glycoprotein 2-beta-D-xylosyltransferase: 114277880, 114323605, 114323606.
* (GlcNAc)4 (Man)3 (Xyl)1 (Asn)1 => (GlcNAc)4 (LFuc)1 (Man)3 (Xyl)1 (Asn)1. GDP-L-fucose + G00179 <=> GDP + G13056 (R09318, EC 2.4.1.214). Catalysed by glycoprotein 3-alpha-L-fucosyltransferase: 114277040.
* (GlcNAc)3 (LFuc)1 (Man)3 (Asn)1 => (GlcNAc)3 (LFuc)2 (Man)3. GDP-L-fucose + G10770 <=> GDP + G05477 (R11318, EC 2.4.1.214). Catalysed by glycoprotein 3-alpha-L-fucosyltransferase: 114277040.
* UDP-N-acetyl-D-glucosamine + N-Acetyl-D-glucosaminyldiphosphodolichol <=> UDP + N,N'-Chitobiosyldiphosphodolichol (R05970, EC 2.4.1.141). Catalysed by beta-1,4-N-acetylglucosaminyltransferase: 114264237, 114289910; beta-1,4-N-acetylglucosaminyltransferase: 114299826.
* GDP-D-mannose + N,N'-Chitobiosyldiphosphodolichol <=> GDP + G00003 (R05972, EC 2.4.1.142). Catalysed by beta-1,4-mannosyltransferase: 114282856, 114317551.
* GDP-D-mannose + G00003 <=> GDP + G00004 (R05973, EC 2.4.1.132). Catalysed by alpha-1,3/alpha-1,6-mannosyltransferase: 114289706.
* G00005 + GDP-D-mannose <=> G10526 + GDP (R06127, EC 2.4.1.131). Catalysed by alpha-1,2-mannosyltransferase: LEW3 (114291953).
* G10526 + GDP-D-mannose <=> G00006 + GDP (R06128, EC 2.4.1.131). Catalysed by alpha-1,2-mannosyltransferase: LEW3.
* GDP-D-mannose + G00004 <=> GDP + G00005 (R06238, EC 2.4.1.257). Catalysed by alpha-1,3/alpha-1,6-mannosyltransferase: 114289706.
* Dolichyl phosphate D-mannose + G00006 <=> Dolichyl phosphate + G10595 (R06258, EC 2.4.1.258). Catalysed by alpha-1,3-mannosyltransferase: ALG3 (114310377).
* Dolichyl phosphate D-mannose + G10596 <=> Dolichyl phosphate + G10597 (R06260, EC 2.4.1.260). Catalysed by alpha-1,6-mannosyltransferase: ALG12 (114276460).
* Dolichyl phosphate D-mannose + G10597 <=> Dolichyl phosphate + G00007 (R06261, EC 2.4.1.261). Catalysed by alpha-1,2-mannosyltransferase: 114260554, 114262824.

[Interactions and regulation (reference wiring, genes placed by orthology)]
* 114301034 [MAN1B] is linked to MNS1 (relation type not given).
* MNS1 is linked to 114264780 [MGAT1] group (114264780 [MGAT1], 114270794 [MGAT1], 114301638 [MGAT1], 114309099 [MGAT1], 114317479 [MGAT1]) (relation type not given).
* 114264780 [MGAT1] group is linked to 114263477 [MAN2]/114296797 [MAN2] (relation type not given).
* 114263477 [MAN2]/114296797 [MAN2] is linked to 114289886 [MGAT2]/114313614 [MGAT2] (relation type not given).
* 114289886 [MGAT2]/114313614 [MGAT2] is linked to 114277880 [XYLT]/114323605 [XYLT]/114323606 [XYLT] (relation type not given).
* 114277880 [XYLT]/114323605 [XYLT]/114323606 [XYLT] is linked to 114277040 [glycoprotein 3-alpha-L-fucosyltransferase] (relation type not given).
* 114277040 [glycoprotein 3-alpha-L-fucosyltransferase] is linked to GALT1/114275519 [GALT1] and HEXO1 group (HEXO1, 114268197 [HEXA_B], 114300445 [HEXA_B], 114305419 [HEXA_B]) (relation type not given).
* GALT1/114275519 [GALT1] is linked to FUT13 (relation type not given).
* FUT13 is linked to HEXO1 group (relation type not given).

[Other genes on the map]
* 114268197: beta-hexosaminidase 3-like isoform X1 [K12373; EC 3.2.1.52]
* HEXO1 (114275041): beta-hexosaminidase 1 [K12373; EC 3.2.1.52]
* 114300445: beta-hexosaminidase 3-like isoform X1 [K12373; EC 3.2.1.52]
* 114305419: beta-hexosaminidase 2 [K12373; EC 3.2.1.52]
* FUT13 (114273423): alpha-(1,4)-fucosyltransferase [K14412; EC 2.4.1.65]
* GALT1 (114275518): beta-1,3-galactosyltransferase GALT1-like [K14413; EC 2.4.1.-]
* 114275519: beta-1,3-galactosyltransferase GALT1-like isoform X1 [K14413; EC 2.4.1.-]

[Modules complete in this genome]
* N-glycosylation by oligosaccharyltransferase (M00072)
